Pathway: Folate biosynthesis - Kwoniella mangroviensis
KEGG pathway kmg00790
Organism: Kwoniella mangroviensis (Eukaryotes > Fungi > Basidiomycetes > Tremellomycetes)
Projected from a reference pathway through KEGG orthologs, so not all of it need apply to this organism.
Class: Metabolism > Metabolism of cofactors and vitamins

Tetrahydrofolate biosynthesis, GTP => THF (module M00126, partly present)
1. GTP => Formamidopyrimidine nucleoside triphosphate. GTP + H2O <=> Formamidopyrimidine nucleoside triphosphate (R00428, EC 3.5.4.16). Catalysed by GTP cyclohydrolase IA: I203_108410 (30165118).
2. Formamidopyrimidine nucleoside triphosphate => 2,5-Diaminopyrimidine nucleoside triphosphate. Formamidopyrimidine nucleoside triphosphate + H2O <=> 2,5-Diaminopyrimidine nucleoside triphosphate + Formate (R05046, EC 3.5.4.16). Catalysed by GTP cyclohydrolase IA: I203_108410.
3. 2,5-Diaminopyrimidine nucleoside triphosphate <=> 2,5-Diamino-6-(5'-triphosphoryl-3',4'-trihydroxy-2'-oxopentyl)-amino-4-oxopyrimidine (R05048, EC 3.5.4.16). Catalysed by GTP cyclohydrolase IA: I203_108410.
4. 2,5-Diamino-6-(5'-triphosphoryl-3',4'-trihydroxy-2'-oxopentyl)-amino-4-oxopyrimidine => 7,8-Dihydroneopterin 3'-triphosphate. 7,8-Dihydroneopterin 3'-triphosphate + H2O <=> 2,5-Diamino-6-(5'-triphosphoryl-3',4'-trihydroxy-2'-oxopentyl)-amino-4-oxopyrimidine (R04639, EC 3.5.4.16). Catalysed by GTP cyclohydrolase IA: I203_108410.
5. 7,8-Dihydroneopterin 3'-triphosphate => Dihydroneopterin phosphate. Reaction R04638. No gene is listed for this step.
6. Dihydroneopterin phosphate => 7,8-Dihydroneopterin. Reaction R04621. No gene is listed for this step.
Alternative to steps 5-6: 7,8-Dihydroneopterin 3'-triphosphate => 7,8-Dihydroneopterin. 7,8-Dihydroneopterin 3'-triphosphate + 3 H2O <=> 7,8-Dihydroneopterin + 3 Orthophosphate (R04620, EC 3.1.3.1). Catalysed by alkaline phosphatase D: I203_105947 (30164236).
7. 7,8-Dihydroneopterin => 6-(Hydroxymethyl)-7,8-dihydropterin. 7,8-Dihydroneopterin <=> Glycolaldehyde + 6-(Hydroxymethyl)-7,8-dihydropterin (R03504, EC 4.1.2.25). Catalysed by dihydroneopterin aldolase / 2-amino-4-hydroxy-6-hydroxymethyldihydropteridine diphosphokinase / dihydropteroate synthase: I203_106365 (30167455).
8. 6-(Hydroxymethyl)-7,8-dihydropterin => 6-Hydroxymethyl-7,8-dihydropterin diphosphate. ATP + 6-(Hydroxymethyl)-7,8-dihydropterin <=> AMP + 6-Hydroxymethyl-7,8-dihydropterin diphosphate (R03503, EC 2.7.6.3). Catalysed by dihydroneopterin aldolase / 2-amino-4-hydroxy-6-hydroxymethyldihydropteridine diphosphokinase / dihydropteroate synthase: I203_106365.
9. From the product of step 7: 6-(Hydroxymethyl)-7,8-dihydropterin => Dihydropteroate. 6-(Hydroxymethyl)-7,8-dihydropterin + 4-Aminobenzoate <=> Dihydropteroate + H2O (R03066, EC 2.5.1.15). Catalysed by dihydroneopterin aldolase / 2-amino-4-hydroxy-6-hydroxymethyldihydropteridine diphosphokinase / dihydropteroate synthase: I203_106365.
10. From the product of step 8: 6-Hydroxymethyl-7,8-dihydropterin diphosphate => Dihydropteroate. 6-Hydroxymethyl-7,8-dihydropterin diphosphate + 4-Aminobenzoate <=> Diphosphate + Dihydropteroate (R03067, EC 2.5.1.15). Catalysed by dihydroneopterin aldolase / 2-amino-4-hydroxy-6-hydroxymethyldihydropteridine diphosphokinase / dihydropteroate synthase: I203_106365.
11. Dihydropteroate => Dihydrofolate. ATP + Dihydropteroate + L-Glutamate <=> ADP + Orthophosphate + Dihydrofolate (R02237, EC 6.3.2.17). Catalysed by folylpolyglutamate synthase: I203_106470 (30167559).
12. Dihydrofolate <=> Tetrahydrofolate. Tetrahydrofolate + NAD+ <=> Dihydrofolate + NADH + H+ (R00936, EC 1.5.1.3). Catalysed by dihydrofolate reductase: I203_107077 (30161638). Alternatively: Tetrahydrofolate + NADP+ <=> Dihydrofolate + NADPH + H+ (R00939, EC 1.5.1.3). Catalysed by dihydrofolate reductase: I203_107077.

Further reactions
GTP => 2,5-Diamino-6-(5-phospho-D-ribosylamino)pyrimidin-4(3H)-one. GTP + 4 H2O <=> Formate + 2,5-Diamino-6-(5-phospho-D-ribosylamino)pyrimidin-4(3H)-one + 2 Orthophosphate (R00425, EC 3.5.4.25). Catalysed by GTP cyclohydrolase II: I203_101223 (30162672).
4-(beta-D-Ribofuranosyl)aniline 5'-phosphate + 6-Hydroxymethyl-7,8-dihydropterin diphosphate => N-[(7,8-Dihydropterin-6-yl)methyl]-4-(beta-D-ribofuranosyl)aniline 5'-phosphate. 6-Hydroxymethyl-7,8-dihydropterin diphosphate + 4-(beta-D-Ribofuranosyl)aniline 5'-phosphate <=> N-[(7,8-Dihydropterin-6-yl)methyl]-4-(beta-D-ribofuranosyl)aniline 5'-phosphate + Diphosphate (R10339, EC 2.5.1.105). Catalysed by 7,8-dihydropterin-6-yl-methyl-4-(beta-D-ribofuranosyl)aminobenzene 5'-phosphate synthase: I203_101358 (30162809).
Dihydrofolate <=> Folate. Dihydrofolate + NAD+ <=> Folate + NADH + H+ (R02235, EC 1.5.1.3). Catalysed by dihydrofolate reductase: I203_107077.
Folate => Tetrahydrofolate. Tetrahydrofolate + 2 NAD+ <=> Folate + 2 NADH + 2 H+ (R00937, EC 1.5.1.3). Catalysed by dihydrofolate reductase: I203_107077.
Tetrahydrofolate <=> THF-L-glutamate. ATP + Tetrahydrofolate + L-Glutamate <=> ADP + Orthophosphate + THF-L-glutamate (R00942, EC 6.3.2.17). Catalysed by folylpolyglutamate synthase: I203_106470.
Folate => Tetrahydrofolate. Tetrahydrofolate + 2 NADP+ <=> Folate + 2 NADPH + 2 H+ (R00940, EC 1.5.1.3). Catalysed by dihydrofolate reductase: I203_107077.
Dihydrofolate <=> Folate. Dihydrofolate + NADP+ <=> Folate + NADPH + H+ (R02236, EC 1.5.1.3). Catalysed by dihydrofolate reductase: I203_107077.
7,8-Dihydrobiopterin => Tetrahydrobiopterin. Tetrahydrobiopterin + NADP+ <=> 7,8-Dihydrobiopterin + NADPH + H+ (R11765, EC 1.5.1.3). Catalysed by dihydrofolate reductase: I203_107077.
Chorismate => 4-Amino-4-deoxychorismate. Chorismate + L-Glutamine <=> 4-Amino-4-deoxychorismate + L-Glutamate (R01716, EC 2.6.1.85). Catalysed by para-aminobenzoate synthetase: I203_105412 (30161041).
4-Amino-4-deoxychorismate => 4-Aminobenzoate. 4-Amino-4-deoxychorismate <=> 4-Aminobenzoate + Pyruvate (R05553, EC 4.1.3.38). Catalysed by 4-amino-4-deoxychorismate lyase: I203_105982 (30164272).
THF-polyglutamate <=> THF-polyglutamate. ATP + THF-polyglutamate(n) + L-Glutamate <=> ADP + Orthophosphate + THF-polyglutamate(n+1) (R04241, EC 6.3.2.17). Catalysed by folylpolyglutamate synthase: I203_106470.
